A KEGG organism pathway
Organism: Paradevosia tibetensis (Prokaryotes > Bacteria > Alphaproteobacteria > Paradevosia)
Derived from the reference map by orthology, which does not show that the pathway is active here.

Interactions and regulation (reference wiring, genes placed by orthology):
  Key: -> activation, -| inhibition, => induced expression, =| repressed expression, --- binding, -+- dissociation, ..> indirect effect, -/- lost interaction, ... state change.
  FNA67_01510 [ptsH] -> FNA67_01505 [manXa] (phosphorylation)
  FNA67_01505 [manXa] is linked to D-Mannose 6-phosphate (relation type not given)
  D-Mannose is linked to FNA67_01505 [manXa] (relation type not given)
  Nitrogen is linked to FNA67_01440 [ptsN] (relation type not given)

Genes:
  FNA67_01510: HPr family phosphocarrier protein [K02784]
  FNA67_01505: PTS sugar transporter subunit IIA [K02793; EC 2.7.1.191]
  ptsP (FNA67_18955): phosphoenolpyruvate--protein phosphotransferase [K08484; EC 2.7.3.9]
  FNA67_01440: transcriptional regulator [K02806; EC 2.7.1.-]

This pathway is Phosphotransferase system (PTS) - Paradevosia tibetensis.
KEGG pathway yti02060
Class: Environmental Information Processing > Membrane transport
